Pathway: Folate biosynthesis - Sphingobium indicum UT26S
KEGG pathway sjp00790
Organism: Sphingobium indicum UT26S (Prokaryotes > Bacteria > Alphaproteobacteria > Sphingobium)
The steps and any description are KEGG's general ones. This genome's genes are matched to them by orthology.
Class: Metabolism > Metabolism of cofactors and vitamins

Tetrahydrofolate biosynthesis, GTP => THF (module M00126, partly present):
(1) GTP => Formamidopyrimidine nucleoside triphosphate. GTP + H2O <=> Formamidopyrimidine nucleoside triphosphate (R00428, EC 3.5.4.16). Catalysed by GTP cyclohydrolase IA: folE (SJA_C1-20750).
(2) Formamidopyrimidine nucleoside triphosphate => 2,5-Diaminopyrimidine nucleoside triphosphate. Formamidopyrimidine nucleoside triphosphate + H2O <=> 2,5-Diaminopyrimidine nucleoside triphosphate + Formate (R05046, EC 3.5.4.16). Catalysed by GTP cyclohydrolase IA: folE.
(3) 2,5-Diaminopyrimidine nucleoside triphosphate <=> 2,5-Diamino-6-(5'-triphosphoryl-3',4'-trihydroxy-2'-oxopentyl)-amino-4-oxopyrimidine (R05048, EC 3.5.4.16). Catalysed by GTP cyclohydrolase IA: folE.
(4) 2,5-Diamino-6-(5'-triphosphoryl-3',4'-trihydroxy-2'-oxopentyl)-amino-4-oxopyrimidine => 7,8-Dihydroneopterin 3'-triphosphate. 7,8-Dihydroneopterin 3'-triphosphate + H2O <=> 2,5-Diamino-6-(5'-triphosphoryl-3',4'-trihydroxy-2'-oxopentyl)-amino-4-oxopyrimidine (R04639, EC 3.5.4.16). Catalysed by GTP cyclohydrolase IA: folE.
(5) 7,8-Dihydroneopterin 3'-triphosphate => Dihydroneopterin phosphate. Reaction R04638. No gene is listed for this step.
(6) Dihydroneopterin phosphate => 7,8-Dihydroneopterin. Reaction R04621. No gene is listed for this step.
(7) 7,8-Dihydroneopterin => 6-(Hydroxymethyl)-7,8-dihydropterin. 7,8-Dihydroneopterin <=> Glycolaldehyde + 6-(Hydroxymethyl)-7,8-dihydropterin (R03504, EC 4.1.2.25). Catalysed by 7,8-dihydroneopterin aldolase/epimerase/oxygenase: SJA_C2-01180.
(8) 6-(Hydroxymethyl)-7,8-dihydropterin => 6-Hydroxymethyl-7,8-dihydropterin diphosphate. ATP + 6-(Hydroxymethyl)-7,8-dihydropterin <=> AMP + 6-Hydroxymethyl-7,8-dihydropterin diphosphate (R03503, EC 2.7.6.3). Catalysed by 2-amino-4-hydroxy-6-hydroxymethyldihydropteridine diphosphokinase: folK (SJA_C1-21910).
(9) From the product of step 7: 6-(Hydroxymethyl)-7,8-dihydropterin => Dihydropteroate. 6-(Hydroxymethyl)-7,8-dihydropterin + 4-Aminobenzoate <=> Dihydropteroate + H2O (R03066, EC 2.5.1.15). Catalysed by dihydropteroate synthase: folP (SJA_C1-27270).
(10) From the product of step 8: 6-Hydroxymethyl-7,8-dihydropterin diphosphate => Dihydropteroate. 6-Hydroxymethyl-7,8-dihydropterin diphosphate + 4-Aminobenzoate <=> Diphosphate + Dihydropteroate (R03067, EC 2.5.1.15). Catalysed by dihydropteroate synthase: folP.
(11) Dihydropteroate => Dihydrofolate. ATP + Dihydropteroate + L-Glutamate <=> ADP + Orthophosphate + Dihydrofolate (R02237, EC 6.3.2.12, 6.3.2.17). Catalysed by dihydrofolate synthase / folylpolyglutamate synthase: folC (SJA_C1-21390).
(12) Dihydrofolate <=> Tetrahydrofolate. Tetrahydrofolate + NAD+ <=> Dihydrofolate + NADH + H+ (R00936, EC 1.5.1.3). Catalysed by dihydrofolate reductase: folA (SJA_C1-22930). Alternatively: Tetrahydrofolate + NADP+ <=> Dihydrofolate + NADPH + H+ (R00939, EC 1.5.1.3). Catalysed by dihydrofolate reductase: folA.

PreQ1 biosynthesis, GTP => 7-Aminomethyl-7-deazaguanine (module M00988, partly present):
(1) GTP => Formamidopyrimidine nucleoside triphosphate. Reaction R00428 (folE), as in step 1 of module M00126.
(2) Formamidopyrimidine nucleoside triphosphate => 2,5-Diaminopyrimidine nucleoside triphosphate. Reaction R05046 (folE), as in step 2 of module M00126.
(3) 2,5-Diaminopyrimidine nucleoside triphosphate => 2,5-Diamino-6-(5'-triphosphoryl-3',4'-trihydroxy-2'-oxopentyl)-amino-4-oxopyrimidine. Reaction R05048 (folE), as in step 3 of module M00126.
(4) 2,5-Diamino-6-(5'-triphosphoryl-3',4'-trihydroxy-2'-oxopentyl)-amino-4-oxopyrimidine => 7,8-Dihydroneopterin 3'-triphosphate. Reaction R04639 (folE), as in step 4 of module M00126.
(5) 7,8-Dihydroneopterin 3'-triphosphate => 6-Carboxy-5,6,7,8-tetrahydropterin. Reaction R09959. No gene is listed for this step.
(6) 6-Carboxy-5,6,7,8-tetrahydropterin => 7-Carboxy-7-carbaguanine. 6-Carboxy-5,6,7,8-tetrahydropterin <=> 7-Carboxy-7-carbaguanine + Ammonia (R10002, EC 4.3.99.3). Catalysed by 7-carboxy-7-deazaguanine synthase: SJA_C1-30610.
(7) 7-Carboxy-7-carbaguanine => 7-Cyano-7-carbaguanine. 2 ATP + Ammonia + 7-Carboxy-7-carbaguanine <=> 2 AMP + 2 Diphosphate + 7-Cyano-7-carbaguanine (R09978, EC 6.3.4.20). Catalysed by 7-cyano-7-deazaguanine synthase: exsB (SJA_C1-30620).
(8) 7-Cyano-7-carbaguanine => 7-Aminomethyl-7-carbaguanine. 7-Aminomethyl-7-carbaguanine + 2 NADP+ <=> 7-Cyano-7-carbaguanine + 2 NADPH + 2 H+ (R07605, EC 1.7.1.13). Catalysed by 7-cyano-7-deazaguanine reductase: ykvM (SJA_C1-06920).

Further reactions:
* GTP => 2,5-Diamino-6-(5-phospho-D-ribosylamino)pyrimidin-4(3H)-one. GTP + 4 H2O <=> Formate + 2,5-Diamino-6-(5-phospho-D-ribosylamino)pyrimidin-4(3H)-one + 2 Orthophosphate (R00425, EC 3.5.4.25). Catalysed by GTP cyclohydrolase II: ribA (SJA_C1-35060); 3,4-dihydroxy 2-butanone 4-phosphate synthase / GTP cyclohydrolase II: ribA (SJA_C1-02930), ribA (SJA_C2-03830).
* GTP => (8S)-3',8-Cyclo-7,8-dihydroguanosine 5'-triphosphate. GTP + S-Adenosyl-L-methionine + Reduced acceptor <=> (8S)-3',8-Cyclo-7,8-dihydroguanosine 5'-triphosphate + 5'-Deoxyadenosine + L-Methionine + Acceptor (R09394, EC 4.1.99.22). Catalysed by GTP 3',8-cyclase: moaA (SJA_C1-14150).
* (8S)-3',8-Cyclo-7,8-dihydroguanosine 5'-triphosphate => Precursor Z. (8S)-3',8-Cyclo-7,8-dihydroguanosine 5'-triphosphate + H2O <=> Precursor Z + Diphosphate (R11372, EC 4.6.1.17). Catalysed by cyclic pyranopterin monophosphate synthase: moaC (SJA_C1-08410).
* 7,8-Dihydroneopterin => 7,8-Dihydroxanthopterin. 7,8-Dihydroneopterin + Oxygen <=> 7,8-Dihydroxanthopterin + Formate + Glycolaldehyde (R11037, EC 1.13.11.81). Catalysed by 7,8-dihydroneopterin aldolase/epimerase/oxygenase: SJA_C2-01180.
* 7,8-Dihydroneopterin <=> 7,8-Dihydromonapterin (R11073, EC 5.1.99.8). Catalysed by 7,8-dihydroneopterin aldolase/epimerase/oxygenase: SJA_C2-01180.
* Dihydrofolate <=> Folate. Dihydrofolate + NAD+ <=> Folate + NADH + H+ (R02235, EC 1.5.1.3). Catalysed by dihydrofolate reductase: folA.
* Folate => Tetrahydrofolate. Tetrahydrofolate + 2 NAD+ <=> Folate + 2 NADH + 2 H+ (R00937, EC 1.5.1.3). Catalysed by dihydrofolate reductase: folA.
* Tetrahydrofolate <=> THF-L-glutamate. ATP + Tetrahydrofolate + L-Glutamate <=> ADP + Orthophosphate + THF-L-glutamate (R00942, EC 6.3.2.17). Catalysed by dihydrofolate synthase / folylpolyglutamate synthase: folC.
* Folate => Tetrahydrofolate. Tetrahydrofolate + 2 NADP+ <=> Folate + 2 NADPH + 2 H+ (R00940, EC 1.5.1.3). Catalysed by dihydrofolate reductase: folA.
* Dihydrofolate <=> Folate. Dihydrofolate + NADP+ <=> Folate + NADPH + H+ (R02236, EC 1.5.1.3). Catalysed by dihydrofolate reductase: folA.
* Tetrahydrobiopterin => 4a-Hydroxytetrahydrobiopterin. L-Phenylalanine + Tetrahydrobiopterin + Oxygen <=> L-Tyrosine + 4a-Hydroxytetrahydrobiopterin (R07211, EC 1.14.16.1). Catalysed by phenylalanine-4-hydroxylase: SJA_C2-00380.
* 4a-Hydroxytetrahydrobiopterin => Dihydrobiopterin. 4a-Hydroxytetrahydrobiopterin <=> Dihydrobiopterin + H2O (R04734, EC 4.2.1.96). Catalysed by 4a-hydroxytetrahydrobiopterin dehydratase: SJA_C1-27620.
* 7,8-Dihydrobiopterin => Tetrahydrobiopterin. Tetrahydrobiopterin + NADP+ <=> 7,8-Dihydrobiopterin + NADPH + H+ (R11765, EC 1.5.1.3). Catalysed by dihydrofolate reductase: folA.
* Chorismate => 4-Amino-4-deoxychorismate. Chorismate + L-Glutamine <=> 4-Amino-4-deoxychorismate + L-Glutamate (R01716, EC 2.6.1.85). Catalysed by para-aminobenzoate synthetase component I: pabB (SJA_C1-08130).
* 4-Amino-4-deoxychorismate => 4-Aminobenzoate. 4-Amino-4-deoxychorismate <=> 4-Aminobenzoate + Pyruvate (R05553, EC 4.1.3.38). Catalysed by 4-amino-4-deoxychorismate lyase: SJA_C1-08140.
* THF-polyglutamate <=> THF-polyglutamate. ATP + THF-polyglutamate(n) + L-Glutamate <=> ADP + Orthophosphate + THF-polyglutamate(n+1) (R04241, EC 6.3.2.17). Catalysed by dihydrofolate synthase / folylpolyglutamate synthase: folC.

Modules complete in this genome:
* Molybdenum cofactor biosynthesis, GTP => molybdenum cofactor (M00880)
